MapMan bin: Solute transport > channels > VIC superfamily > cation channel (DMI1)
Species: Eucalyptus grandis
Database: MapMan bin assignment (PLAZA 5.0)
Identifier: 24.3.2.5
Parent bin: Solute transport > channels > VIC superfamily

Genes assigned to this bin (3):
- LOC104456140 (putative ion channel POLLUX-like 2)
- LOC104456193 (ion channel CASTOR)
- LOC104419996 (ion channel DMI1)
